L-threonine biosynthesis in Parafilimonas terrae

Class: Amino-acid biosynthesis. Proteins placed by automatic annotation (unreviewed entries).

Sub-pathway: L-threonine from L-aspartate
Step 1 of 5: aspartate kinase (EC 2.7.2.4). Genes: SAMN05444277_10290 (A0A1I5TEP3), SAMN05444277_107143 (A0A1I5X1L0)
  L-aspartate + ATP = 4-phospho-L-aspartate + ADP [RHEA:23776]
Step 1 of 5: aspartate kinase (EC 2.7.2.4); homoserine dehydrogenase (EC 1.1.1.3). Genes: SAMN05444277_11529 (A0A1I5Z051)
  L-aspartate + ATP = 4-phospho-L-aspartate + ADP [RHEA:23776]
  L-homoserine + NAD(+) = L-aspartate 4-semialdehyde + NADH + H(+) [RHEA:15757]
  L-homoserine + NADP(+) = L-aspartate 4-semialdehyde + NADPH + H(+) [RHEA:15761]
Step 2 of 5: aspartate-semialdehyde dehydrogenase (EC 1.2.1.11). Genes: asd (SAMN05444277_109121, A0A1I5XRE7)
  L-aspartate 4-semialdehyde + phosphate + NADP(+) = 4-phospho-L-aspartate + NADPH + H(+) [RHEA:24284]
Step 3 of 5: homoserine dehydrogenase (EC 1.1.1.3). Genes: SAMN05444277_107162 (A0A1I5X2E6)
  L-homoserine + NADP(+) = L-aspartate 4-semialdehyde + NADPH + H(+) [RHEA:15761]
Step 4 of 5: homoserine kinase (EC 2.7.1.39). Genes: thrB (SAMN05444277_11530, A0A1I5YZQ0)
  L-homoserine + ATP = O-phospho-L-homoserine + ADP + H(+) [RHEA:13985]
Step 5 of 5: threonine synthase (EC 4.2.3.1). Genes: SAMN05444277_11531 (A0A1I5YZV2)
  O-phospho-L-homoserine + H2O = L-threonine + phosphate [RHEA:10840]
